Hypericibacter-adhaerens (paromita98/RECONSTRUCTION-OF-GENOME-SCALE-METABOLIC-MODEL): L-tyrosine biosynthesis II
Organism: Hypericibacter adhaerens
4 reactions and 4 genes.

- NADP + Pretyrosine -> CO2 + NADPH + L-Tyrosine in the cytosol. L-arogenate:NADP+ oxidoreductase (EC 1.3.1.78), no gene assigned.
- Chorismate -> Prephenate in the cytosol. Chorismate pyruvatemutase (EC 5.4.99.5), no gene assigned.
- Oxaloacetate + Pretyrosine <-> L-Aspartate + Prephenate in the cytosol. L-arogenate:2-oxoglutarate aminotransferase (EC 2.6.1.78), encoded by NZ_CP042582_1_1110880_1112058 or NZ_CP042582_1_1936858_1938024 or NZ_CP042582_1_2632796_2633956.
- 2-Oxoglutarate + Pretyrosine <-> L-Glutamate + Prephenate in the cytosol. L-arogenate:2-oxoglutarate aminotransferase (EC 2.6.1.79), encoded by NZ_CP042582_1_1110883_1112049 or NZ_CP042582_1_2632796_2633956.